Organism: Rahnella woolbedingensis. Proteins placed by automatic annotation (unreviewed entries).

Sub-pathway: glycolate from 2-phosphoglycolate
Step 1 of 1: phosphoglycolate phosphatase (EC 3.1.3.18). Genes: D6C13_17270 (A0A419N5Z9)
  2-phosphoglycolate + H2O = glycolate + phosphate [RHEA:14369]

Pathway: glycolate biosynthesis (organic acid metabolism) in Rahnella woolbedingensis.
